Pathway: Steroid biosynthesis - Mycobacteroides chelonae
KEGG pathway mche00100
Organism: Mycobacteroides chelonae (Prokaryotes > Bacteria > Actinomycetota > Mycobacteroides)
Genes are placed on KEGG's reference pathway by orthology. The organism may not use every step.
Only part of this genome's gene assignments is listed here.
Class: Metabolism > Lipid metabolism

[Reactions]
Obtusifoliol => 4alpha-Methyl-5alpha-ergosta-8,14,24(28)-trien-3beta-ol. Obtusifoliol + 3 [Reduced NADPH---hemoprotein reductase] + 3 Oxygen <=> 4alpha-Methyl-5alpha-ergosta-8,14,24(28)-trien-3beta-ol + Formate + 3 [Oxidized NADPH---hemoprotein reductase] + 4 H2O (R05731, EC 1.14.14.154). Catalysed by sterol 14alpha-demethylase: BB28_06025.
Lanosterol => 4,4-Dimethyl-5alpha-cholesta-8,14,24-trien-3beta-ol. Lanosterol + 3 [Reduced NADPH---hemoprotein reductase] + 3 Oxygen <=> 4,4-Dimethyl-5alpha-cholesta-8,14,24-trien-3beta-ol + Formate + 3 [Oxidized NADPH---hemoprotein reductase] + 4 H2O (R05640, EC 1.14.14.154). Catalysed by sterol 14alpha-demethylase: BB28_06025.
Lanosterol => 4,4-Dimethyl-5alpha-cholesta-8,14,24-trien-3beta-ol. Lanosterol + 6 Reduced ferredoxin + 6 H+ + 3 Oxygen <=> 4,4-Dimethyl-5alpha-cholesta-8,14,24-trien-3beta-ol + Formate + 6 Oxidized ferredoxin + 4 H2O (R12323, EC 1.14.15.36). Catalysed by sterol 14alpha-demethylase: BB28_06025.
